Organism: Hydrocarboniphaga daqingensis. Proteins placed by automatic annotation (unreviewed entries).

Sub-pathway: 3-deoxy-D-manno-octulosonate from D-ribulose 5-phosphate
Step 2 of 3: 3-deoxy-8-phosphooctulonate synthase (EC 2.5.1.55). Genes: kdsA (SAMN04488068_3033, A0A1M5RCI7)
  D-arabinose 5-phosphate + phosphoenolpyruvate + H2O = 3-deoxy-alpha-D-manno-2-octulosonate-8-phosphate + phosphate [RHEA:14053]

Pathway: 3-deoxy-D-manno-octulosonate biosynthesis (carbohydrate biosynthesis) in Hydrocarboniphaga daqingensis.
